Vesicle trafficking > anterograde trafficking > Coat protein II (COPII) coatomer machinery > coat protein complex > Sec23/24 cargo adaptor subcomplex > component Sec24
Glycine max, MapMan bin assignment (MapMan store resource 533)

Identifier: 22.1.1.1.3.2
Parent bin: Vesicle trafficking > anterograde trafficking > Coat protein II (COPII) coatomer machinery > coat protein complex > Sec23/24 cargo adaptor subcomplex

Genes assigned to this bin (6):
- LOC100813263 (protein transport protein Sec24-like At4g32640)
- LOC102665806 (protein transport protein Sec24-like At3g07100)
- LOC100810009 (protein transport protein Sec24-like At3g07100)
- LOC100797752 (protein transport protein Sec24-like At4g32640)
- glyma.10g144500
- LOC100791083 (protein transport protein Sec24-like At3g07100)
